MapMan bin: Amino acid metabolism > degradation > arginine > urease accessory protein activities > urease accessory protein (ureD)
Species: Selaginella moellendorffii
Database: MapMan bin assignment (PLAZA 5.0)
Identifier: 4.2.1.3.1
Parent bin: Amino acid metabolism > degradation > arginine > urease accessory protein activities

Genes assigned to this bin (1):
- SMO203G0088
